Phenylalanine, tyrosine and tryptophan biosynthesis - Archaeoglobus veneficus
KEGG pathway ave00400
Organism: Archaeoglobus veneficus (Prokaryotes > Archaea > Methanobacteriota > Archaeoglobus)
The steps and any description are KEGG's general ones. This genome's genes are matched to them by orthology.
Class: Metabolism > Amino acid metabolism

Tryptophan biosynthesis, chorismate => tryptophan (module M00023, complete in this genome):
1) Chorismate => Anthranilate. Chorismate + Ammonia <=> Anthranilate + Pyruvate + H2O (R00985, EC 4.1.3.27). Catalysed by anthranilate synthase component I: Arcve_2034; anthranilate synthase component II: Arcve_2033. Alternatively: Chorismate + L-Glutamine <=> Anthranilate + Pyruvate + L-Glutamate (R00986, EC 4.1.3.27). Catalysed by anthranilate synthase component I: Arcve_2034; anthranilate synthase component II: Arcve_2033.
2) Anthranilate <=> N-(5-Phospho-D-ribosyl)anthranilate. N-(5-Phospho-D-ribosyl)anthranilate + Diphosphate <=> Anthranilate + 5-Phospho-alpha-D-ribose 1-diphosphate (R01073, EC 2.4.2.18). Catalysed by anthranilate phosphoribosyltransferase: Arcve_2035.
3) N-(5-Phospho-D-ribosyl)anthranilate <=> 1-(2-Carboxyphenylamino)-1-deoxy-D-ribulose 5-phosphate (R03509, EC 5.3.1.24). Catalysed by phosphoribosylanthranilate isomerase: Arcve_2032.
4) 1-(2-Carboxyphenylamino)-1-deoxy-D-ribulose 5-phosphate <=> Indoleglycerol phosphate. 1-(2-Carboxyphenylamino)-1-deoxy-D-ribulose 5-phosphate <=> Indoleglycerol phosphate + CO2 + H2O (R03508, EC 4.1.1.48). Catalysed by indole-3-glycerol phosphate synthase: Arcve_2036.
5) Indoleglycerol phosphate <=> L-Tryptophan. L-Serine + Indoleglycerol phosphate <=> L-Tryptophan + D-Glyceraldehyde 3-phosphate + H2O (R02722, EC 4.2.1.20). Catalysed by tryptophan synthase alpha chain: Arcve_2030; tryptophan synthase beta chain: Arcve_2031; tryptophan synthase beta chain: Arcve_1364.

Shikimate pathway, phosphoenolpyruvate + erythrose-4P => chorismate (module M00022, partly present):
1) Phosphoenolpyruvate + D-Erythrose 4-phosphate => 2-Dehydro-3-deoxy-D-arabino-heptonate 7-phosphate. Reaction R01826. No gene is listed for this step.
2) 2-Dehydro-3-deoxy-D-arabino-heptonate 7-phosphate => 3-Dehydroquinate. Reaction R03083. No gene is listed for this step.
3) 3-Dehydroquinate <=> 3-Dehydroshikimate. 3-Dehydroquinate <=> 3-Dehydroshikimate + H2O (R03084, EC 4.2.1.10). Catalysed by 3-dehydroquinate dehydratase I: Arcve_0432.
4) 3-Dehydroshikimate <=> Shikimate. Shikimate + NADP+ <=> 3-Dehydroshikimate + NADPH + H+ (R02413, EC 1.1.1.25). Catalysed by shikimate dehydrogenase: Arcve_0165.
5) Shikimate => Shikimate 3-phosphate. ATP + Shikimate <=> ADP + Shikimate 3-phosphate (R02412, EC 2.7.1.71). Catalysed by shikimate kinase: Arcve_1933.
6) Shikimate 3-phosphate <=> 5-O-(1-Carboxyvinyl)-3-phosphoshikimate. Phosphoenolpyruvate + Shikimate 3-phosphate <=> Orthophosphate + 5-O-(1-Carboxyvinyl)-3-phosphoshikimate (R03460, EC 2.5.1.19). Catalysed by 3-phosphoshikimate 1-carboxyvinyltransferase: Arcve_1404.
7) 5-O-(1-Carboxyvinyl)-3-phosphoshikimate => Chorismate. 5-O-(1-Carboxyvinyl)-3-phosphoshikimate <=> Chorismate + Orthophosphate (R01714, EC 4.2.3.5). Catalysed by chorismate synthase: Arcve_0212.

Further reactions:
Chorismate <=> Prephenate (R01715, EC 5.4.99.5). Catalysed by chorismate mutase / prephenate dehydratase: Arcve_0433.
Prephenate => Phenylpyruvate. Prephenate <=> Phenylpyruvate + H2O + CO2 (R01373, EC 4.2.1.51). Catalysed by chorismate mutase / prephenate dehydratase: Arcve_0433.
Phenylpyruvate <=> L-Phenylalanine. L-Phenylalanine + 2-Oxoglutarate <=> Phenylpyruvate + L-Glutamate (R00694, EC 2.6.1.1, 2.6.1.9). Catalysed by aspartate aminotransferase: Arcve_1070; histidinol-phosphate aminotransferase: Arcve_0280, Arcve_2086.
3-(4-Hydroxyphenyl)pyruvate <=> L-Tyrosine. L-Tyrosine + 2-Oxoglutarate <=> 3-(4-Hydroxyphenyl)pyruvate + L-Glutamate (R00734, EC 2.6.1.1, 2.6.1.9). Catalysed by aspartate aminotransferase: Arcve_1070; histidinol-phosphate aminotransferase: Arcve_0280, Arcve_2086.
L-Arogenate => L-Phenylalanine. L-Arogenate <=> L-Phenylalanine + H2O + CO2 (R00691, EC 4.2.1.51). Catalysed by chorismate mutase / prephenate dehydratase: Arcve_0433.
Indoleglycerol phosphate <=> Indole. Indoleglycerol phosphate <=> Indole + D-Glyceraldehyde 3-phosphate (R02340, EC 4.2.1.20). Catalysed by tryptophan synthase alpha chain: Arcve_2030; tryptophan synthase beta chain: Arcve_2031; tryptophan synthase beta chain: Arcve_1364.
Indole => L-Tryptophan. L-Serine + Indole <=> L-Tryptophan + H2O (R00674, EC 4.2.1.20). Catalysed by tryptophan synthase alpha chain: Arcve_2030; tryptophan synthase beta chain: Arcve_2031; tryptophan synthase beta chain: Arcve_1364.
6-Deoxy-5-ketofructose 1-phosphate + L-Aspartate 4-semialdehyde => 2-Amino-3,7-dideoxy-D-threo-hept-6-ulosonic acid. L-Aspartate 4-semialdehyde + 6-Deoxy-5-ketofructose 1-phosphate <=> 2-Amino-3,7-dideoxy-D-threo-hept-6-ulosonic acid + Hydroxypyruvaldehyde phosphate (R08568, EC 2.2.1.10). Catalysed by fructose-bisphosphate aldolase / 2-amino-3,7-dideoxy-D-threo-hept-6-ulosonate synthase: Arcve_1168.
2-Amino-3,7-dideoxy-D-threo-hept-6-ulosonic acid => 3-Dehydroquinate. 2-Amino-3,7-dideoxy-D-threo-hept-6-ulosonic acid + H2O + NAD+ <=> 3-Dehydroquinate + Ammonia + NADH + H+ (R08569, EC 1.4.1.24). Catalysed by 3-dehydroquinate synthase II: Arcve_0431.

Modules complete in this genome:
Tryptophan biosynthesis, chorismate => tryptophan (M00023)
